Organism: Aquilegia oxysepala
Source: MapMan bin assignment (PLAZA 5.0)

Genes assigned to this bin (1):
- Aqoxy7G03375

MapMan bin: Protein modification > phosphorylation > protein serine/threonine phosphatase superfamily > PPM/PP2C Mn/Mg-dependent phosphatase families > clade I phosphatase
Identifier: 18.4.25.2.9
Parent bin: Protein modification > phosphorylation > protein serine/threonine phosphatase superfamily > PPM/PP2C Mn/Mg-dependent phosphatase families
